TCA cycle in Halobiforma lacisalsi AJ5

Genome GCF_000226975.2 (Euryarchaeota); 10 of 16 orthologous groups present.

- GltA, Citrate synthase (COG0372; EC 2.3.3.16): CHINAEXTREME_RS07540 (WP_007140159.1, 382 aa)
- AcnA, Aconitase A (COG1048; EC 4.2.1.3): CHINAEXTREME_RS06390 (WP_007139810.1, 657 aa), CHINAEXTREME_RS16310 (WP_007142885.1, 921 aa)
- Icd, Isocitrate dehydrogenase (COG0538; EC 1.1.1.42): CHINAEXTREME_RS01740 (WP_007142230.1, 425 aa)
- LeuB, Isocitrate dehydrogenase (COG0473; EC 1.1.1.42): CHINAEXTREME_RS08880 (WP_007143182.1, 326 aa)
- SucD, Succinyl-CoA synthetase, alpha subunit (COG0074; EC 6.2.1.5): CHINAEXTREME_RS10645 (WP_007143530.1, 290 aa)
- SucC, Succinyl-CoA synthetase, beta subunit (COG0045; EC 6.2.1.5): CHINAEXTREME_RS10640 (WP_007143529.1, 383 aa)
- SdhA, Succinate dehydrogenase, flavoprotein subunit (COG1053; EC 1.3.5.1): CHINAEXTREME_RS02875 (WP_007140962.1, 614 aa), CHINAEXTREME_RS18860 (WP_007140679.1, 613 aa)
- SdhB/FrdB, Succinate dehydrogenase, Fe-S protein subunit (COG0479; EC 1.3.5.1): CHINAEXTREME_RS18865 (WP_029601594.1, 292 aa)
- FumC, Fumarase hydratase, class II (COG0114; EC 4.2.1.2): CHINAEXTREME_RS15020 (WP_007143005.1, 471 aa)
- Mdh, Malate dehydrogenase (COG0039; EC 1.1.1.37): CHINAEXTREME_RS04400 (WP_010546423.1, 304 aa)
Not found in this genome: AcnB (COG1049), IcdM (COG2838), SucA (COG0567), TtdA (COG1951), FumA (COG1838), AllD (COG2055)
